Organism: Homo sapiens
Evidence: text mining, prediction, high-throughput screens or automatic expansion of pathway diagrams; not curated as such by hand

Text-mined or predicted regulation:
Transcription factors without a cited paper, each regulates transcription of [this gene product]: BATF, BCL11A, CEBPB, E2F6, EBF1, EP300, MEF2A, MEF2C, NFKB1, PAX5, POU2F2, RAD21, SIX5, SMARCC1, SMC3, SP1, SPI1, SRF, TBP, TCF12, TFAP2A, TFAP2C, WRNIP1, YY1 [ENCODE-distal]; CTCF [ENCODE-distal, ENCODE-proximal, PAZAR, DoRothEA confidence D]; FOXA1, GATA2 [PAZAR, DoRothEA confidence D]

Target: TLR6
Identifier: Q9Y2C9
Protein name: Toll-like receptor 6